# DNA damage response > nonhomologous end-joining (NHEJ) repair > Ku70-Ku80 helicase complex

Organism: Lotus japonicus
Source: MapMan bin assignment (PLAZA 5.0)

DNA damage response > nonhomologous end-joining (NHEJ) repair > Ku70-Ku80 helicase complex > component KU70 (1):
Lj5g0023092

DNA damage response > nonhomologous end-joining (NHEJ) repair > Ku70-Ku80 helicase complex > component KU80 (1):
Lj3g0013484

Identifier: 14.4.1
Parent bin: DNA damage response > nonhomologous end-joining (NHEJ) repair
Child terms with annotated genes: DNA damage response > nonhomologous end-joining (NHEJ) repair > Ku70-Ku80 helicase complex > component KU70 (1); DNA damage response > nonhomologous end-joining (NHEJ) repair > Ku70-Ku80 helicase complex > component KU80 (1)
